Organism: Altererythrobacter xiamenensis. Proteins placed by automatic annotation (unreviewed entries).

Sub-pathway: thiamine phosphate from 4-amino-2-methyl-5-diphosphomethylpyrimidine and 4-methyl-5-(2-phosphoethyl)-thiazole
Step 1 of 1: thiamine phosphate synthase (EC 2.5.1.3). Genes: thiE (SAMN06297468_2559, A0A1Y6FI01)
  2-[(2R,5Z)-2-carboxy-4-methylthiazol-5(2H)-ylidene]ethyl phosphate + 4-amino-2-methyl-5-(diphosphooxymethyl)pyrimidine + 2 H(+) = thiamine phosphate + CO2 + diphosphate [RHEA:47844]
  2-(2-carboxy-4-methylthiazol-5-yl)ethyl phosphate + 4-amino-2-methyl-5-(diphosphooxymethyl)pyrimidine + 2 H(+) = thiamine phosphate + CO2 + diphosphate [RHEA:47848]
  4-methyl-5-(2-phosphooxyethyl)-thiazole + 4-amino-2-methyl-5-(diphosphooxymethyl)pyrimidine + H(+) = thiamine phosphate + diphosphate [RHEA:22328]

Sub-pathway: thiamine diphosphate from thiamine phosphate
Step 1 of 1: thiamine-phosphate kinase (EC 2.7.4.16). Genes: thiL (SAMN06297468_0414, A0A1Y6EIJ0)
  thiamine phosphate + ATP = thiamine diphosphate + ADP [RHEA:15913]

Not placed at a step:
Member: phosphomethylpyrimidine synthase (EC 4.1.99.17). Genes: thiC (SAMN06297468_1930, A0A1Y6F4C1)
  5-amino-1-(5-phospho-beta-D-ribosyl)imidazole + S-adenosyl-L-methionine = 4-amino-2-methyl-5-(phosphooxymethyl)pyrimidine + CO + 5'-deoxyadenosine + formate + L-methionine + 3 H(+) [RHEA:24840]
Member: thiazole synthase (EC 2.8.1.10). Genes: thiG (SAMN06297468_1217, A0A1Y6F2X8)
  [ThiS sulfur-carrier protein]-C-terminal-Gly-aminoethanethioate + 2-iminoacetate + 1-deoxy-D-xylulose 5-phosphate = [ThiS sulfur-carrier protein]-C-terminal Gly-Gly + 2-[(2R,5Z)-2-carboxy-4-methylthiazol-5(2H)-ylidene]ethyl phosphate + 2 H2O + H(+) [RHEA:26297]
Other members. Genes: SAMN06297468_1788 (A0A1Y6F3Z3)

Pathway: thiamine diphosphate biosynthesis (cofactor biosynthesis) in Altererythrobacter xiamenensis.
